A KEGG organism pathway
Organism: Picrophilus oshimae (Prokaryotes > Archaea > Thermoplasmatota > Picrophilus)
Derived from the reference map by orthology, which does not show that the pathway is active here.

[Reactions]
  Amylose <=> Starch (R02110, EC 2.4.1.18). Catalysed by 1,4-alpha-glucan branching enzyme: PTO0067.
  D-Glucose 1-phosphate <=> D-Glucose 6-phosphate (R08639, EC 5.4.2.2). Catalysed by phosphomannomutase / phosphoglucomutase: PTO1166.
  D-Glucose => D-Glucose 6-phosphate. ATP + D-Glucose <=> ADP + D-Glucose 6-phosphate (R00299, EC 2.7.1.2). Catalysed by glucokinase: PTO1216.
  D-Glucose 6-phosphate <=> D-Fructose 6-phosphate (R00771, EC 5.3.1.9). Catalysed by glucose/mannose-6-phosphate isomerase: PTO1226.
  UDP-glucose + D-Glucose 6-phosphate => alpha,alpha'-Trehalose 6-phosphate. UDP-glucose + alpha-D-Glucose 6-phosphate <=> UDP + alpha,alpha'-Trehalose 6-phosphate (R02737, EC 2.4.1.15). Catalysed by trehalose 6-phosphate synthase/phosphatase: PTO1209.
  alpha,alpha'-Trehalose 6-phosphate => alpha,alpha-Trehalose. alpha,alpha'-Trehalose 6-phosphate + H2O <=> alpha,alpha-Trehalose + Orthophosphate (R02778, EC 3.1.3.12). Catalysed by trehalose 6-phosphate phosphatase: PTO1210; trehalose 6-phosphate synthase/phosphatase: PTO1209.
  alpha-Maltose 1-phosphate => Amylose. alpha-Maltose 1-phosphate + Amylose(n) <=> Orthophosphate + Amylose(n+2) (R09994, EC 2.4.99.16). Catalysed by starch synthase (maltosyl-transferring): PTO0068.
  Starch <=> Dextrin + Maltose (R02112, EC 3.2.1.1). Catalysed by maltose alpha-D-glucosyltransferase / alpha-amylase: PTO0069; alpha-amylase: PTO1240.
  Maltose => D-Glucose. Maltose + H2O <=> 2 D-Glucose (R00028, EC 3.2.1.20). Catalysed by alpha-glucosidase: PTO0092.
  Maltose <=> alpha,alpha-Trehalose (R01557, EC 5.4.99.16). Catalysed by maltose alpha-D-glucosyltransferase / alpha-amylase: PTO0069.
  Maltose => alpha-Maltose 1-phosphate. ATP + Maltose <=> ADP + alpha-Maltose 1-phosphate (R09945, EC 2.7.1.175). Catalysed by maltokinase: PTO0070.
  Maltodextrin => Maltose. Maltodextrin + H2O <=> Maltose (R11262, EC 3.2.1.1). Catalysed by maltose alpha-D-glucosyltransferase / alpha-amylase: PTO0069; alpha-amylase: PTO1240.
  Sucrose => D-Glucose + D-Fructose. Sucrose + H2O <=> D-Fructose + D-Glucose (R00801, EC 3.2.1.20). Catalysed by alpha-glucosidase: PTO0092.

Name of this pathway: Starch and sucrose metabolism - Picrophilus oshimae
KEGG pathway pto00500
Class: Metabolism > Carbohydrate metabolism
